A KEGG organism pathway
Organism: Oncorhynchus keta (chum salmon) (Eukaryotes > Animals > Fishes > other Teleostei)
The steps and any description are KEGG's general ones. This genome's genes are matched to them by orthology.

Reaction sequence 1
1. Pyruvate + Thiamin diphosphate => 2-(alpha-Hydroxyethyl)thiamine diphosphate. Pyruvate + Thiamin diphosphate <=> 2-(alpha-Hydroxyethyl)thiamine diphosphate + CO2 (R00014, EC 1.2.4.1). Catalysed by pyruvate dehydrogenase E1 component subunit alpha: 118385037, 118361709, 118390452, 118369785; pyruvate dehydrogenase E1 component subunit beta: 118389433, 118377129.
2. 2-(alpha-Hydroxyethyl)thiamine diphosphate + Enzyme N6-(lipoyl)lysine <=> [Dihydrolipoyllysine-residue acetyltransferase] S-acetyldihydrolipoyllysine + Thiamin diphosphate (R03270, EC 1.2.4.1). Catalysed by pyruvate dehydrogenase E1 component subunit alpha: 118385037, 118361709, 118390452, 118369785; pyruvate dehydrogenase E1 component subunit beta: 118389433, 118377129.
3. [Dihydrolipoyllysine-residue acetyltransferase] S-acetyldihydrolipoyllysine <=> Acetyl-CoA + Enzyme N6-(dihydrolipoyl)lysine. Acetyl-CoA + Enzyme N6-(dihydrolipoyl)lysine <=> CoA + [Dihydrolipoyllysine-residue acetyltransferase] S-acetyldihydrolipoyllysine (R02569, EC 2.3.1.12). Catalysed by pyruvate dehydrogenase E2 component (dihydrolipoyllysine-residue acetyltransferase): 118371843, 118389736.
- Alternative to steps 1-3: Pyruvate => Acetyl-CoA. Pyruvate + CoA + NAD+ <=> Acetyl-CoA + CO2 + NADH + H+ (R00209, EC 1.2.1.104). Catalysed by pyruvate dehydrogenase E1 component subunit alpha: 118385037, 118361709, 118390452, 118369785; pyruvate dehydrogenase E1 component subunit beta: 118389433, 118377129; dihydrolipoyl dehydrogenase: 118396470, dldh (118359304); pyruvate dehydrogenase E2 component (dihydrolipoyllysine-residue acetyltransferase): 118371843, 118389736.
4. Enzyme N6-(dihydrolipoyl)lysine <=> Enzyme N6-(lipoyl)lysine. Enzyme N6-(dihydrolipoyl)lysine + NAD+ <=> Enzyme N6-(lipoyl)lysine + NADH + H+ (R07618, EC 1.8.1.4). Catalysed by dihydrolipoyl dehydrogenase: 118396470, dldh.

Further reactions
- (S)-Malate <=> Pyruvate + CO2. (S)-Malate + NADP+ <=> Pyruvate + CO2 + NADPH + H+ (R00216, EC 1.1.1.40). Catalysed by malate dehydrogenase (oxaloacetate-decarboxylating)(NADP+): me3 (118386131), 118364198, 118366732, me1 (118367273).
- Oxaloacetate <=> (S)-Malate. (S)-Malate + NAD+ <=> Oxaloacetate + NADH + H+ (R00342, EC 1.1.1.37). Catalysed by malate dehydrogenase: 118365001, 118389171, 127918269, 118380079; malate dehydrogenase: 118390028, 118391101.
- Phosphoenolpyruvate => Pyruvate. ATP + Pyruvate <=> ADP + Phosphoenolpyruvate (R00200, EC 2.7.1.40). Catalysed by pyruvate kinase: 118380777, 118393817, 118373242, 118373853, pkma (118359033).
- Acetyl phosphate => Acetate. Acetyl phosphate + H2O <=> Acetate + Orthophosphate (R00317, EC 3.6.1.7). Catalysed by acylphosphatase: 118389071, 118399339.
- Acetyl-CoA => Acetate. Acetyl-CoA + H2O <=> CoA + Acetate (R00227, EC 3.1.2.1). Catalysed by acetyl-CoA hydrolase: 118376809.
- Acetate <=> Acetyl adenylate. ATP + Acetate <=> Diphosphate + Acetyl adenylate (R00316, EC 6.2.1.1). Catalysed by acetyl-CoA synthetase: acss1 (118369604), 118361299, 118364197, 118376219, 118380268, 118379786.
- Acetyl adenylate <=> Acetyl-CoA. Acetyl adenylate + CoA <=> AMP + Acetyl-CoA (R00236, EC 6.2.1.1). Catalysed by acetyl-CoA synthetase: acss1, 118361299, 118364197, 118376219, 118380268, 118379786.
- Acetyl-CoA => Acetoacetyl-CoA. 2 Acetyl-CoA <=> CoA + Acetoacetyl-CoA (R00238, EC 2.3.1.9). Catalysed by acetyl-CoA C-acetyltransferase: acat2 (118376780), acat1 (118390117).
- (S)-Malate <=> Pyruvate. (S)-Malate + NAD+ <=> Pyruvate + CO2 + NADH + H+ (R00214, EC 1.1.1.38). Catalysed by malate dehydrogenase (oxaloacetate-decarboxylating): me2 (118392859).
- Pyruvate => Oxaloacetate. ATP + Pyruvate + HCO3- <=> ADP + Orthophosphate + Oxaloacetate (R00344, EC 6.4.1.1). Catalysed by pyruvate carboxylase: 118385128, 118379634, 118390349.
- Acetyl-CoA => Malonyl-CoA. ATP + Acetyl-CoA + HCO3- <=> ADP + Orthophosphate + Malonyl-CoA (R00742, EC 6.4.1.2). Catalysed by acetyl-CoA carboxylase / biotin carboxylase 2: 118392929, acacb (118358057); acetyl-CoA carboxylase / biotin carboxylase 1: 118389695, 118391362.
- (R)-Lactate => Pyruvate. (R)-Lactate + 2 Ferricytochrome c <=> Pyruvate + 2 Ferrocytochrome c + 2 H+ (R00197, EC 1.1.2.4). Catalysed by D-lactate dehydrogenase (cytochrome): ldhd (118396578).
- Phosphoenolpyruvate => Pyruvate. Nucleoside triphosphate + Pyruvate <=> NDP + Phosphoenolpyruvate (R02320, EC 2.7.1.40). Catalysed by pyruvate kinase: 118380777, 118393817, 118373242, 118373853, pkma.
- Oxaloacetate <=> Phosphoenolpyruvate. GTP + Oxaloacetate <=> GDP + Phosphoenolpyruvate + CO2 (R00431, EC 4.1.1.32). Catalysed by phosphoenolpyruvate carboxykinase (GTP): 118361202, 118371489, pck1 (118388919).
- Oxaloacetate <=> Phosphoenolpyruvate. ITP + Oxaloacetate <=> IDP + Phosphoenolpyruvate + CO2 (R00726, EC 4.1.1.32). Catalysed by phosphoenolpyruvate carboxykinase (GTP): 118361202, 118371489, pck1.
- (S)-Malate <=> Fumarate. (S)-Malate <=> Fumarate + H2O (R01082, EC 4.2.1.2). Catalysed by fumarate hydratase, class II: fh (127920277).
- (S)-Lactate <=> Pyruvate. (S)-Lactate + NAD+ <=> Pyruvate + NADH + H+ (R00703, EC 1.1.1.27). Catalysed by L-lactate dehydrogenase: 118395999, ldha (118396273), 118366155, 118392273, ldhbb (118400893), 118400941.
- Ethanol <=> Acetaldehyde. Ethanol + NADP+ <=> Acetaldehyde + NADPH + H+ (R00746, EC 1.1.1.2). Catalysed by alcohol dehydrogenase (NADP+): 118393571, akr1a1a (118377434), 118358836.
- Acetaldehyde <=> Acetate. Acetaldehyde + NAD+ + H2O <=> Acetate + NADH + H+ (R00710, EC 1.2.1.3). Catalysed by aldehyde dehydrogenase (NAD+): 118372471, 118363315, aldh16a1 (118384126), aldh3a2b (118365915), 118381193, 118377601, 118377603, 118377516; aldehyde dehydrogenase family 9 member A1: aldh9a1a.1 (118393555), aldh9a1b (118401913); aldehyde dehydrogenase family 7 member A1: aldh7a1 (118387278).
- Ethanol <=> Acetaldehyde. Ethanol + NAD+ <=> Acetaldehyde + NADH + H+ (R00754, EC 1.1.1.1). Catalysed by S-(hydroxymethyl)glutathione dehydrogenase / alcohol dehydrogenase: 118362627, 118379376.
- (R)-S-Lactoylglutathione => (R)-Lactate. (R)-S-Lactoylglutathione + H2O <=> Glutathione + (R)-Lactate (R01736, EC 3.1.2.6). Catalysed by hydroxyacylglutathione hydrolase: hagh (118372860).
- (R)-Lactaldehyde <=> Methylglyoxal. (R)-Lactaldehyde + NAD+ <=> Methylglyoxal + NADH + H+ (R02527, EC 1.1.1.79). Catalysed by glyoxylate/hydroxypyruvate reductase: 118363402, 118376510, 127920857, 127923444.
- (R)-S-Lactoylglutathione <=> Methylglyoxal. (R)-S-Lactoylglutathione <=> Glutathione + Methylglyoxal (R02530, EC 4.4.1.5). Catalysed by lactoylglutathione lyase: 118402764, 118387147, 118398477.

Compounds on the reference map, across all species
Pyruvate; Acetyl-CoA; Acetate; Oxaloacetate; Succinate; Formate; Thiamin diphosphate; Phosphoenolpyruvate; Malonyl-CoA; Acetaldehyde; Fumarate; (S)-Malate; (S)-Lactate; Acetyl phosphate; (R)-Lactate; Acetoacetyl-CoA; (S)-Lactaldehyde; Ethanol; Methylglyoxal; (R)-Lactaldehyde; (R)-2-Hydroxybutane-1,2,4-tricarboxylate; (R)-2-Ethylmalate; alpha-Isopropylmalate; Acetylenedicarboxylate; (R)-S-Lactoylglutathione; 2-Hydroxyethylenedicarboxylate; 2-(alpha-Hydroxyethyl)thiamine diphosphate; Acetyl adenylate; 2-Propylmalate; Enzyme N6-(lipoyl)lysine; Enzyme N6-(dihydrolipoyl)lysine; [Dihydrolipoyllysine-residue acetyltransferase] S-acetyldihydrolipoyllysine

This pathway is Pyruvate metabolism - Oncorhynchus keta (chum salmon).
KEGG pathway oke00620
Class: Metabolism > Carbohydrate metabolism

Modules complete in this genome
- Pyruvate oxidation, pyruvate => acetyl-CoA (M00307)

Related pathways
- Glycolysis / Gluconeogenesis; Citrate cycle (TCA cycle); Fatty acid biosynthesis; Alanine, aspartate and glutamate metabolism; Glycine, serine and threonine metabolism; Valine, leucine and isoleucine biosynthesis; Glyoxylate and dicarboxylate metabolism; Propanoate metabolism; Butanoate metabolism; Nicotinate and nicotinamide metabolism
